Tyrosine metabolism in Desulfoluna spongiiphila AA1
Subsystem of EMBL GEMs Desulfoluna spongiiphila AA1, a genome-scale metabolic model of Desulfoluna spongiiphila AA1. It holds 3 reactions and 1 gene.
The model file names no subsystems; reactions are grouped by the subsystem or pathway that their identifiers have in BiGG, VMH, KEGG or MetaCyc, so a group may be only a fragment of its pathway.

reaction | equation | compartment | EC | gene rule | PMID
4 carboxy 2 hydroxymuconate 6 semialdehyde dehydrogenase | H2O + Nicotinamide adenine dinucleotide + 2-Hydroxy-5-carboxymethylmuconate-Semialdehyde => 2 H+ + Nicotinamide adenine dinucleotide - reduced + 5-Carboxymethyl-2-hydroxymuconate | cytosol | 1.2.1.60 | - | -
5 carboxymethyl 2 hydroxymuconate delta isomerase | 5-Carboxymethyl-2-hydroxymuconate => 5-Carboxy-2-oxohept-3-enedioate | cytosol | 5.3.3.10 | - | -
2-hydroxyhepta-2,4-diene-1,7-dioate isomerase | 2-Hydroxyhepta-2-4-dienedioate <=> 2-Oxohept-3-ene-1,7-dioate | cytosol | - | WP_092209763.1 | -